Carbohydrate-active enzymes of one genome, by CAZy family (locus or protein name [GenBank protein]).
Glycoside Hydrolases (GH) in 11 proteins; GlycosylTransferases (GT) in 20 proteins; Carbohydrate Esterases (CE) in 1 proteins; Carbohydrate-Binding Modules (CBM) in 4 proteins

GH1
  HJH97_08350 (LacG) [QRJ27891.1]
GH13
  HJH97_05435 [QRJ27387.1]
GH25
  HJH97_11355 [QRJ28424.1]
GH32
  HJH97_07625 [QRJ28520.1]
GH73
  HJH97_06675 [QRJ27623.1]
  HJH97_10610 [QRJ28306.1]
  HJH97_08840 [QRJ27985.1]
  HJH97_03305 [QRJ26978.1]
GH170
  HJH97_08875 [QRJ27991.1]
GHnc
  HJH97_10000 [QRJ28196.1]
  HJH97_07895 [QRJ27810.1]
GT2
  HJH97_09160 [QRJ28043.1]
  HJH97_01680 [QRJ26687.1]
  HJH97_01975 [QRJ26744.1]
GT4
  HJH97_01270 [QRJ26611.1]
  HJH97_05235 (BshA) [QRJ27348.1]
  HJH97_11460 [QRJ28445.1]
  HJH97_09590 [QRJ28121.1]
  HJH97_11115 [QRJ28381.1]
  HJH97_10665 (GtfA) [QRJ28316.1]
  HJH97_09140 [QRJ28039.1]
GT8
  HJH97_10660 (GtfB) [QRJ28315.1]
GT26
  HJH97_01660 [QRJ28483.1]
GT28
  HJH97_05060 [QRJ27316.1]
  HJH97_03150 [QRJ26952.1]
GT51
  HJH97_05195 [QRJ27340.1]
  HJH97_06495 [QRJ27587.1]
  HJH97_07225 (SgtB) [QRJ27689.1]
GT119
  HJH97_03620 [QRJ27038.1]
  HJH97_07840 [QRJ27800.1]
GTnc
  HJH97_10335 [QRJ28258.1]
CE9
  HJH97_01960 (NagA) [QRJ26741.1]
CBM50
  HJH97_02265 [QRJ26796.1]
  HJH97_05335 (EbpS) [QRJ27368.1]
CBM50+CBM50
  HJH97_01770 [QRJ26704.1]
CBM50+CBM50+CBM50
  HJH97_11120 (AaE) [QRJ28382.1]

The entry described above is Staphylococcus epidermidis HD26-2.